UMP biosynthesis via salvage pathway in Phytoactinopolyspora halotolerans

Class: Pyrimidine metabolism. Proteins placed by automatic annotation (unreviewed entries).

Sub-pathway: UMP from uracil
Step 1 of 1: uracil phosphoribosyltransferase (EC 2.4.2.9). Genes: upp (G1H10_03715, A0A6L9S2J6)
  UMP + diphosphate = 5-phospho-alpha-D-ribose 1-diphosphate + uracil [RHEA:13017]
